# ABC transporters - Petromyzon marinus (sea lamprey)
KEGG pathway pmrn02010
Organism: Petromyzon marinus (sea lamprey) (Eukaryotes > Animals > other Vertebrates > Jawless fishes)
The steps and any description are KEGG's general ones. This genome's genes are matched to them by orthology.
Class: Environmental Information Processing > Membrane transport

[Genes]
  CFTR (116951316): cystic fibrosis transmembrane conductance regulator [K05031; EC 5.6.1.6]
  116945488: LOW QUALITY PROTEIN: ATP-binding cassette sub-family C member 8-like [K05032]
  116941727: uncharacterized protein LOC116941727 [K05641]
  ABCA2 (116955419): ATP-binding cassette, subfamily A (ABC1), member 2 [K05642]
  ABCA3 (116949601): ATP-binding cassette, subfamily A (ABC1), member 3 [K05643]
  116941141: ATP-binding cassette, subfamily A (ABC1), member 12 [K05646]
  116949516: ATP-binding cassette, subfamily A (ABC1), member 5 [K05648]
  116938639: ATP-binding cassette, subfamily B (MDR/TAP), member 8 [K05655]
  ABCB9 (103091804): ATP-binding cassette sub-family B member 9 [K05656]
  116946899: ATP-dependent translocase ABCB1-like isoform X1 [K05658; EC 7.6.2.2]
  116947956: ATP-dependent translocase ABCB1-like [K05658; EC 7.6.2.2]
  116954780: ATP-binding cassette, subfamily B (MDR/TAP), member 5 [K05660]
  ABCB6 (116943864): ATP-binding cassette, subfamily B (MDR/TAP), member 6 [K05661]
  ABCB7 (116937985): ATP-binding cassette, subfamily B (MDR/TAP), member 7 [K05662]
  ABCB11 (116948644): bile salt export pump [K05664]
  ABCC1 (116951484): multidrug resistance-associated protein 1 isoform X1 [K05665; EC 7.6.2.3]
  116947164: canalicular multispecific organic anion transporter 1-like [K05666]
  116946238: canalicular multispecific organic anion transporter 2-like isoform X1 [K05667]
  116955202: multidrug resistance-associated protein 1-like [K05667]
  ABCC5 (116954515): ATP-binding cassette, subfamily C (CFTR/MRP), member 5 [K05668]
  ABCC4 (116957861): ATP-binding cassette, subfamily C (CFTR/MRP), member 4 [K05673]
  ABCC10 (116944071): ATP-binding cassette, subfamily C (CFTR/MRP), member 10 [K05674]
  116949288: ATP-binding cassette sub-family D member 1-like [K05676; EC 7.6.2.4]
  ABCD3 (116938601): ATP-binding cassette sub-family D member 3 isoform X1 [K05677; EC 7.6.2.4]
  ABCD4 (116939505): ATP-binding cassette sub-family D member 4 isoform X1 [K05678; EC 7.6.2.8]
  ABCG4 (116948103): ATP-binding cassette, subfamily G (WHITE), member 4 [K05680]
  ABCG2 (116940250): broad substrate specificity ATP-binding cassette transporter ABCG2 [K05681]
  116945085: broad substrate specificity ATP-binding cassette transporter ABCG2-like [K05681]
  116951002: broad substrate specificity ATP-binding cassette transporter ABCG2-like [K05681]
